# Redox homeostasis > ascorbate-based redox regulation > ascorbate metabolism > L-galactose biosynthesis pathway > GDP-D-mannose-epimerase (GME)

Organism: Triticum dicoccoides
Source: MapMan bin assignment (PLAZA 5.0)

Genes assigned to this bin (3):
- LOC119302474 (GDP-mannose 3,5-epimerase 2-like)
- LOC119311151 (GDP-mannose 3,5-epimerase 2)
- TRIDC1AG059280

Identifier: 10.5.6.1.4
Parent bin: Redox homeostasis > ascorbate-based redox regulation > ascorbate metabolism > L-galactose biosynthesis pathway
